A KEGG organism pathway
Organism: Amycolatopsis sp. YIM 10 (Prokaryotes > Bacteria > Actinomycetota > Amycolatopsis)
The steps and any description are KEGG's general ones. This genome's genes are matched to them by orthology.

Reaction sequence 1 (genes listed for only part of it)
1. Acetyl-CoA + Oxaloacetate <=> Citrate. Citrate + CoA <=> Acetyl-CoA + H2O + Oxaloacetate (R00351, EC 2.3.3.1). Catalysed by citrate synthase: citA (YIM_03835), gltA2 (YIM_03930).
2. Citrate <=> cis-Aconitate. Citrate <=> cis-Aconitate + H2O (R01325, EC 4.2.1.3). Catalysed by aconitate hydratase: dmdA (YIM_23285), acnA (YIM_27630).
3. cis-Aconitate <=> Isocitrate. Isocitrate <=> cis-Aconitate + H2O (R01900, EC 4.2.1.3). Catalysed by aconitate hydratase: dmdA, acnA.
4. Isocitrate => Glyoxylate. Isocitrate <=> Succinate + Glyoxylate (R00479, EC 4.1.3.1). Catalysed by isocitrate/methylisocitrate lyase: icl (YIM_09420).
5. Acetyl-CoA + Glyoxylate => (S)-Malate. (S)-Malate + CoA <=> Acetyl-CoA + H2O + Glyoxylate (R00472, EC 2.3.3.9). Catalysed by malate synthase: aceB1 (YIM_09425), aceB2 (YIM_11170). Alternatively: L-Malyl-CoA <=> Acetyl-CoA + Glyoxylate (R00473, EC 4.1.3.24). Catalysed by malyl-CoA/(S)-citramalyl-CoA lyase: mcl2 (YIM_00345). Then: L-Malyl-CoA + H2O <=> (S)-Malate + CoA (R10612). No gene is listed for this reaction.
6. (S)-Malate <=> Oxaloacetate. (S)-Malate + NAD+ <=> Oxaloacetate + NADH + H+ (R00342, EC 1.1.1.37). Catalysed by malate dehydrogenase: mdh1 (YIM_24290).

Reaction sequence 2
1. Propanoyl-CoA => (S)-Methylmalonyl-CoA. ATP + Propanoyl-CoA + HCO3- <=> ADP + Orthophosphate + (S)-Methylmalonyl-CoA (R01859, EC 6.4.1.3). Catalysed by propionyl-CoA carboxylase beta subunit: accD6 (YIM_42695); acetyl-CoA/propionyl-CoA/long-chain acyl-CoA carboxylase, biotin carboxylase, biotin carboxyl carrier protein: accC2 (YIM_42995); acetyl-CoA/propionyl-CoA carboxylase carboxyl transferase subunit: accD4 (YIM_40295), accD2 (YIM_18740); propionyl-CoA/long-chain acyl-CoA carboxylase carboxyl transferase subunit: accD7 (YIM_42900); acyl-CoA carboxylase epsilon subunit: YIM_42905, YIM_40755.
2. (S)-Methylmalonyl-CoA => (R)-Methylmalonyl-CoA. (R)-Methylmalonyl-CoA <=> (S)-Methylmalonyl-CoA (R02765, EC 5.1.99.1). Catalysed by methylmalonyl-CoA/ethylmalonyl-CoA epimerase: YIM_09035.
3. (R)-Methylmalonyl-CoA <=> Succinyl-CoA (R00833, EC 5.4.99.2). Catalysed by methylmalonyl-CoA mutase: mutB (YIM_43075), mutA (YIM_43080).

Reaction sequence 3 (genes listed for only part of it)
1. D-Ribulose 1,5-bisphosphate => 2-Phosphoglycolate + 3-Phospho-D-glycerate. Reaction R03140. No gene is listed for this step.
2. 2-Phosphoglycolate => Glycolate. 2-Phosphoglycolate + H2O <=> Glycolate + Orthophosphate (R01334, EC 3.1.3.18). Catalysed by phosphoglycolate phosphatase: gph1 (YIM_03620), gph5 (YIM_45755), gph2 (YIM_11885), phnX (YIM_16680).
3. Glycolate + Oxygen <=> Glyoxylate + Hydrogen peroxide (R00475, EC 1.1.3.15). Catalysed by glycolate dehydrogenase FAD-linked subunit: YIM_46805, YIM_19205, YIM_05955, YIM_26130.
4. Hydrogen peroxide => Oxygen. 2 Hydrogen peroxide <=> Oxygen + 2 H2O (R00009, EC 1.11.1.6). Catalysed by catalase: katA (YIM_02085).
5. From the product of step 3: Glyoxylate + L-Glutamate => 2-Oxoglutarate + Glycine. Glycine + 2-Oxoglutarate <=> Glyoxylate + L-Glutamate (R00372, EC 2.6.1.44). Catalysed by alanine-glyoxylate transaminase / serine-glyoxylate transaminase / serine-pyruvate transaminase: YIM_16350, YIM_26680.
  Alternative to step 5: Glyoxylate => Glycine. L-Alanine + Glyoxylate <=> Pyruvate + Glycine (R00369, EC 2.6.1.44). Catalysed by alanine-glyoxylate transaminase / serine-glyoxylate transaminase / serine-pyruvate transaminase: YIM_16350, YIM_26680.
6. Glycine => L-Serine. 5,10-Methylenetetrahydrofolate + Glycine + H2O <=> Tetrahydrofolate + L-Serine (R00945, EC 2.1.2.1). Catalysed by glycine hydroxymethyltransferase: glyA2 (YIM_10605), glyA1 (YIM_02555), glyA4 (YIM_25600), glyA3 (YIM_20505).
7. L-Serine + Glyoxylate <=> Hydroxypyruvate + Glycine (R00588, EC 2.6.1.45). Catalysed by alanine-glyoxylate transaminase / serine-glyoxylate transaminase / serine-pyruvate transaminase: YIM_16350, YIM_26680.
8. Hydroxypyruvate => D-Glycerate. D-Glycerate + NAD+ <=> Hydroxypyruvate + NADH + H+ (R01388, EC 1.1.1.26). Catalysed by glyoxylate reductase: YIM_10360.
9. D-Glycerate => 3-Phospho-D-glycerate. Reaction R01514. No gene is listed for this step.
10. From the product of step 7: Glycine => Ammonia. Glycine + Tetrahydrofolate + NAD+ <=> 5,10-Methylenetetrahydrofolate + Ammonia + CO2 + NADH + H+ (R01221, EC 1.4.1.27). Catalysed by glycine cleavage system P protein (glycine dehydrogenase): gcvP (YIM_10590); dihydrolipoyl dehydrogenase: lpdC (YIM_10820), pdhD (YIM_12220); glycine cleavage system T protein (aminomethyltransferase): gcvT1 (YIM_10595); glycine cleavage system H protein: gcvH1 (YIM_10600), gcvH2 (YIM_27770).

Reaction sequence 4 (genes listed for only part of it)
1. Oxaloacetate + Acetyl-CoA <=> Citrate. Reaction R00351 (citA, gltA2), as in step 1 of reaction sequence 1.
2. Citrate <=> cis-Aconitate. Reaction R01325 (dmdA, acnA), as in step 2 of reaction sequence 1.
3. cis-Aconitate <=> Isocitrate. Reaction R01900 (dmdA, acnA), as in step 3 of reaction sequence 1.
4. Isocitrate => Oxalosuccinate. Isocitrate + NADP+ <=> Oxalosuccinate + NADPH + H+ (R01899, EC 1.1.1.42). Catalysed by isocitrate dehydrogenase: icd (YIM_43455).
5. Oxalosuccinate => 2-Oxoglutarate. Oxalosuccinate <=> 2-Oxoglutarate + CO2 (R00268, EC 1.1.1.42). Catalysed by isocitrate dehydrogenase: icd.
6. 2-Oxoglutarate => L-Glutamate. L-Glutamate + NADP+ + H2O <=> 2-Oxoglutarate + Ammonia + NADPH + H+ (R00248, EC 1.4.1.3). Catalysed by glutamate dehydrogenase (NAD(P)+): gdhA (YIM_27670).
7. L-Glutamate => L-threo-3-Methylaspartate. L-threo-3-Methylaspartate <=> L-Glutamate (R00262, EC 5.4.99.1). Catalysed by methylaspartate mutase sigma subunit: YIM_11500; methylaspartate mutase epsilon subunit: mutE (YIM_11505).
8. L-threo-3-Methylaspartate => Mesaconate. Reaction R03696. No gene is listed for this step.
9. Mesaconate => 2-Methylfumaryl-CoA. Reaction R10904. No gene is listed for this step.
10. 2-Methylfumaryl-CoA => L-erythro-3-Methylmalyl-CoA. Reaction R05076. No gene is listed for this step.
11. L-erythro-3-Methylmalyl-CoA => Glyoxylate. Propanoyl-CoA + Glyoxylate <=> L-erythro-3-Methylmalyl-CoA (R00934, EC 4.1.3.24). Catalysed by malyl-CoA/(S)-citramalyl-CoA lyase: mcl2.
12. Glyoxylate + Acetyl-CoA <=> L-Malyl-CoA. Reaction R00473 (mcl2), as in step 5 of reaction sequence 1.
13. L-Malyl-CoA => (S)-Malate. Reaction R10612. No gene is listed for this step.
14. (S)-Malate <=> Oxaloacetate. Reaction R00342 (mdh1), as in step 6 of reaction sequence 1.

Further reactions
  Acetyl-CoA => Acetoacetyl-CoA. 2 Acetyl-CoA <=> CoA + Acetoacetyl-CoA (R00238, EC 2.3.1.16, 2.3.1.9). Catalysed by acetyl-CoA C-acetyltransferase: fadI (YIM_47300), YIM_09040, fadA1 (YIM_05010), fadA2 (YIM_05915), fadA3 (YIM_14515), YIM_14530, YIM_21940, caiD2 (YIM_20775), paaJ3 (YIM_33185).
  (2S)-Ethylmalonyl-CoA <=> (2R)-Ethylmalonyl-CoA (R09979, EC 5.1.99.1). Catalysed by methylmalonyl-CoA/ethylmalonyl-CoA epimerase: YIM_09035.
  (2R)-Ethylmalonyl-CoA <=> (2S)-Methylsuccinyl-CoA (R09292, EC 5.4.99.63). Catalysed by ethylmalonyl-CoA mutase: scpA1 (YIM_06440).
  Glyoxylate => 2-Hydroxy-3-oxopropanoate. 2 Glyoxylate <=> 2-Hydroxy-3-oxopropanoate + CO2 (R00013, EC 4.1.1.47). Catalysed by tartronate-semialdehyde synthase: gcl2 (YIM_19240), gcl1 (YIM_16375).
  Formate <=> CO2. Formate + NAD+ <=> H+ + CO2 + NADH (R00519, EC 1.17.1.9). Catalysed by formate dehydrogenase: YIM_19380; formate dehydrogenase major subunit: YIM_19085; formate dehydrogenase iron-sulfur subunit: hndC (YIM_19090); formate dehydrogenase subunit delta: YIM_19080; formate dehydrogenase subunit gamma: hndA (YIM_19095).
  Formyl-CoA => Oxalyl-CoA + Formate. Formyl-CoA + Oxalate <=> Formate + Oxalyl-CoA (R07290, EC 2.8.3.16). Catalysed by formyl-CoA transferase: frc3 (YIM_19030).
  2-Oxoglutarate + Glyoxylate => 2-Hydroxy-3-oxoadipate. 2-Hydroxy-3-oxoadipate + CO2 <=> 2-Oxoglutarate + Glyoxylate (R00474, EC 2.2.1.5). Catalysed by multifunctional 2-oxoglutarate metabolism enzyme: kgd (YIM_05720).
  Glycolate => Glyoxylate. Glycolate + Acceptor <=> Glyoxylate + Reduced acceptor (R00476, EC 1.1.99.14). Catalysed by glycolate dehydrogenase FAD-linked subunit: YIM_46805, YIM_19205, YIM_05955, YIM_26130.
  Glycolate <=> Glyoxylate. Glycolate + NAD+ <=> Glyoxylate + NADH + H+ (R00717, EC 1.1.1.26). Catalysed by glyoxylate reductase: YIM_10360.
  L-Glutamate => L-Glutamine. ATP + L-Glutamate + Ammonia <=> ADP + Orthophosphate + L-Glutamine (R00253, EC 6.3.1.2). Catalysed by glutamine synthetase: glnA3 (YIM_10570), glnA1 (YIM_06610), glnA2 (YIM_06655), puuA (YIM_30760), glnA4 (YIM_30935).
  Hydroxypyruvate <=> 2-Hydroxy-3-oxopropanoate (R01394, EC 5.3.1.22). Catalysed by hydroxypyruvate isomerase: hyi3 (YIM_19250), hyi1 (YIM_16315), hyi2 (YIM_16365).
  D-Glycerate <=> 2-Hydroxy-3-oxopropanoate. D-Glycerate + NAD+ <=> 2-Hydroxy-3-oxopropanoate + NADH + H+ (R01745, EC 1.1.1.60). Catalysed by 2-hydroxy-3-oxopropionate reductase: glxR2 (YIM_32630), garR3 (YIM_19245), garR2 (YIM_19005), garR1 (YIM_16370).
  D-Glycerate <=> 2-Hydroxy-3-oxopropanoate. D-Glycerate + NADP+ <=> 2-Hydroxy-3-oxopropanoate + NADPH + H+ (R01747, EC 1.1.1.60). Catalysed by 2-hydroxy-3-oxopropionate reductase: glxR2, garR3, garR2, garR1.
  D-Glycerate => 2-Phospho-D-glycerate. D-Glycerate + ATP <=> 2-Phospho-D-glycerate + ADP (R08572, EC 2.7.1.165). Catalysed by glycerate 2-kinase: garK2 (YIM_19235), garK1 (YIM_10355), glxK1 (YIM_16205), glxK2 (YIM_16380), garK3 (YIM_30430).
  Acetate => Acetyl-CoA. ATP + Acetate + CoA <=> AMP + Diphosphate + Acetyl-CoA (R00235, EC 6.2.1.1). Catalysed by acetyl-CoA synthetase: acsA2 (YIM_02300), acsA4 (YIM_22955), acsA5 (YIM_27790), acsA6 (YIM_32790).
  4-Hydroxy-2-oxoglutarate <=> Pyruvate + Glyoxylate (R00470, EC 4.1.3.42). Catalysed by 2-dehydro-3-deoxyphosphogluconate aldolase / (4S)-4-hydroxy-2-oxoglutarate aldolase: eda (YIM_13105).
  N-Formylderivatives => Formate. 10-Formyltetrahydrofolate + H2O <=> Formate + Tetrahydrofolate (R00944, EC 3.5.1.10). Catalysed by formyltetrahydrofolate deformylase: purU2 (YIM_45500), purU1 (YIM_25560).
  N-Formylderivatives => Formate. L-Formylkynurenine + H2O <=> Formate + L-Kynurenine (R01959, EC 3.5.1.9). Catalysed by arylformamidase: nlhH6 (YIM_25120).
  meso-Tartaric acid <=> 2-Hydroxy-3-oxosuccinate. meso-Tartaric acid + NAD+ <=> 2-Hydroxy-3-oxosuccinate + NADH + H+ (R02545, EC 1.1.1.93). Catalysed by tartrate dehydrogenase/decarboxylase / D-malate dehydrogenase: ttuC (YIM_40120), dmlA (YIM_05980), YIM_16200.
  (R,R)-Tartaric acid <=> 2-Hydroxy-3-oxosuccinate. (R,R)-Tartaric acid + NAD+ <=> 2-Hydroxy-3-oxosuccinate + NADH + H+ (R06180, EC 1.1.1.93). Catalysed by tartrate dehydrogenase/decarboxylase / D-malate dehydrogenase: ttuC, dmlA, YIM_16200.

Compounds on the reference map, across all species
Oxygen; CO2; Ammonia; Pyruvate; Acetyl-CoA; L-Glutamate; 2-Oxoglutarate; Hydrogen peroxide; Acetate; Oxaloacetate; Glycine; Succinate; Glyoxylate; Formate; L-Glutamine; L-Serine; Succinyl-CoA; Propanoyl-CoA; Glycerone phosphate; Butanoyl-CoA; (S)-Malate; Citrate; Glycolate; Hydroxypyruvate; 3-Phospho-D-glycerate; Oxalate; D-Glycerate; Glycolaldehyde; Isocitrate; Oxalyl-CoA; Acetoacetyl-CoA; cis-Aconitate; meso-Tartaric acid; 2-Phospho-D-glycerate; (S)-Methylmalonyl-CoA; Formyl-CoA; Crotonoyl-CoA; Pentanoyl-CoA; (R,R)-Tartaric acid; Dihydroxyfumarate; 2-Phosphoglycolate; 4-Hydroxy-2-oxoglutarate; 2-Hydroxy-3-oxopropanoate; D-Ribulose 1,5-bisphosphate; (R)-Methylmalonyl-CoA; Ethylene glycol; Mesaconate; 3-Ethylmalate; 3-Oxalomalate; 3-Propylmalate; Formyl phosphate; 2-Hydroxy-3-oxoadipate; 2-Hydroxy-3-oxosuccinate; trans-2,3-Epoxysuccinate; (R)-3-Hydroxybutanoyl-CoA; L-threo-3-Methylaspartate; L-Malyl-CoA; L-erythro-3-Methylmalyl-CoA; 2-Methylfumaryl-CoA; N-Formylderivatives; (2S)-Ethylmalonyl-CoA; (2S)-Methylsuccinyl-CoA; (2R)-Ethylmalonyl-CoA; D-Ribulose 1-phosphate

This pathway is Glyoxylate and dicarboxylate metabolism - Amycolatopsis sp. YIM 10.
KEGG pathway amyy00630
Class: Metabolism > Carbohydrate metabolism

Modules complete in this genome
  Glyoxylate cycle (M00012)
  Propanoyl-CoA metabolism, propanoyl-CoA => succinyl-CoA (M00741)
  Glycine cleavage system (M00621)

Related pathways
  Glycolysis / Gluconeogenesis; Citrate cycle (TCA cycle); Pentose phosphate pathway; Ascorbate and aldarate metabolism; Fatty acid degradation; Purine metabolism; Alanine, aspartate and glutamate metabolism; Glycine, serine and threonine metabolism; Pyruvate metabolism; Carbon fixation by Calvin cycle; Vitamin B6 metabolism; Nitrogen metabolism
